Cysteine Metabolism in Nitrospina gracilis 3 211
Subsystem of EMBL GEMs Nitrospina gracilis 3 211, a genome-scale metabolic model of Nitrospina gracilis 3 211. It holds 13 reactions and 15 genes.
The model file names no subsystems; reactions are grouped by the subsystem or pathway that their identifiers have in BiGG, VMH, KEGG or MetaCyc, so a group may be only a fragment of its pathway.

1. Alanyl aminopeptidase (cys-gly) (AMPTASECG), EC 3.4.13.18
   Cys-Gly + H2O → L-Cysteine + Glycine  (cytosol)
   Genes: WP_005009782.1 or WP_052338219.1

2. Cysteine synthase  Thiosulfate (AHSERL4), EC 2.5.1.47, 2.5.1.49, 4.2.99.8
   O-Acetyl-L-serine + Reduced thioredoxin + Thiosulfate ⇌ Acetate + L-Cysteine + H+ + Sulfite + Oxidized thioredoxin  (cytosol)
   Genes: WP_005009443.1

3. Cysteine desulfurase (CYSDSF)
   L-Cysteine → L-Alanine + Sulfur  (cytosol)
   Genes: WP_005009782.1

4. Cysteine transaminase (CYSTA), EC 2.6.1.3
   2-Oxoglutarate + L-Cysteine ⇌ L-Glutamate + Mercaptopyruvate  (cytosol)
   Genes: WP_005009788.1

5. Sulfate adenyltransferase (SADT2), EC 2.7.7.4
   ATP + GTP + H2O + Sulfate → Adenosine 5'-phosphosulfate + GDP + Phosphate + Diphosphate  (cytosol)
   Genes: WP_005007667.1

6. Adenylyl-sulfate kinase (ADSK), EC 2.7.1.25
   Adenosine 5'-phosphosulfate + ATP → ADP + H+ + 3'-Phosphoadenylyl sulfate  (cytosol)
   Genes: WP_042250885.1

7. Phosphoadenylyl-sulfate reductase (thioredoxin) (PAPSR), EC 1.8.4.8
   3'-Phosphoadenylyl sulfate + Reduced thioredoxin → 2 H+ + Adenosine 3',5'-bisphosphate + Sulfite + Oxidized thioredoxin  (cytosol)
   Genes: WP_005008235.1

8. 3',5'-bisphosphate nucleotidase (BPNT), EC 3.1.3.7
   H2O + Adenosine 3',5'-bisphosphate → AMP + Phosphate  (cytosol)
   Genes: WP_005011588.1

9. Phosphoadenylyl-sulfate reductase (glutaredoxin) (PAPSR2), EC 1.8.4.8
   Glutaredoxin (reduced) + 3'-Phosphoadenylyl sulfate → Glutaredoxin (oxidized) + 2 H+ + Adenosine 3',5'-bisphosphate + Sulfite  (cytosol)
   Genes: WP_005009277.1

10. Serine O-acetyltransferase (SERAT), EC 2.3.1.30
   Acetyl-CoA + L-Serine ⇌ O-Acetyl-L-serine + CoA  (cytosol)
   Genes: WP_005006482.1 or WP_005006619.1 or WP_084604013.1

11. Cysteine synthase (CYSS), EC 2.5.1.65
   O-Acetyl-L-serine + Hydrogen sulfide → Acetate + L-Cysteine + H+  (cytosol)
   Genes: WP_005008475.1 or WP_005009443.1 or WP_042250961.1

12. Cysteine synthase (CYSS_2), EC 2.5.1.47, 2.5.1.65
   O-Acetyl-L-serine + Hydrogen sulfide → Acetate + L-Cysteine  (cytosol)
   Genes: WP_005009443.1

13. O-acetyl-L-serine sulfhydrylase (SLCYSS), EC 2.5.1.47
   O-Acetyl-L-serine + Thiosulfate → Acetate + S-Sulfo-L-cysteine  (cytosol)
   Genes: WP_005008181.1 or WP_005009443.1